Urate degradation in Frankia torreyi

Class: Purine metabolism. Proteins placed by automatic annotation (unreviewed entries).

Sub-pathway: (S)-allantoin from urate
Step 1 of 3: factor independent urate hydroxylase (EC 1.7.3.3). Genes: FF36_02002 (A0A0D8BGZ3)
  urate + O2 + H2O = 5-hydroxyisourate + H2O2 [RHEA:21368]
